superpathway of gibberellin GA12 biosynthesis

Organism: Triticum urartu
Source: WheataCyc enzyme list, placed on PMN pathways by enzyme name (computationally predicted pathway/genome database)

Identifier: PWY-5053
Pathway class: Gibberellin and Gibberellin Precursor Biosynthesis
Sub-pathways: GA12 biosynthesis; ent-kaurene biosynthesis I
Linked pathways: geranylgeranyl diphosphate -> geranylgeranyl diphosphate biosynthesis
Evidence in the reference record: computational

Summary (from the reference record of this pathway):
Note: The existence of this superpathway in poplar has been computationally predicted. A preliminary review by a curator indicates that the pathway might be relevant in poplar. Most importantly, GA12, which is derived from ent-kaurene, and many of its downstream products have been detected in Populus species [PMID 10888850, 11941469, 11867101, 19228336] and the steps of GA12 biosynthesis appear to be conserved among higher plants [PMID 16236158]. In addition, there is evidence for the transcription of a putative ent-copalyl diphosphate synthase in Populus tremula [PMID 16236158]. Nevertheless, the existence of this pathway in poplar has not been experimentally verified. For more information on the pathway please refer to the corresponding PlantCyc pathway linked to this page and please refer to the component subpathways linked to this pathway.

Reaction steps:
[ent-kaurene biosynthesis I]
1. geranylgeranyl diphosphate => (-)-ent-copalyl diphosphate (EC 5.5.1.13; 5.5.1.13-RXN)
   enzyme: ent-copalyl diphosphate synthase, encoded by TuG1812G0700005886.01, TuG1812G0700005920.01, TuG1812G0300005040.01, TuG1812G0100001617.01
2. (-)-ent-copalyl diphosphate => diphosphate + ent-kaurene (EC 4.2.3.19; 4.2.3.19-RXN)
   enzyme: ent-kaurene synthase, encoded by TuG1812G0600000233.01, TuG1812G0200004755.01, TuG1812G0200004756.01, TuG1812G0200004757.01, TuG1812G0200004769.01, TuG1812G0200004779.01, TuG1812G0200004823.01, TuG1812G0200005492.01, TuG1812G0200000340.01
[GA12 biosynthesis]
3. H+ + ent-kaurene + dioxygen + NADPH => H2O + NADP+ + ent-kaurenol (EC 1.14.13.78; 1.14.13.78-RXN)
   no enzyme is linked to this step in the database
4. ent-kaurenol + NADPH + H+ + dioxygen => ent-kaurenal + NADP+ + 2 H2O (EC 1.14.13.78; RXN-5242)
   no enzyme is linked to this step in the database
5. ent-kaurenal + NADPH + dioxygen => ent-kaur-16-en-19-oate + NADP+ + H2O (EC 1.14.13.78; RXN-7580)
   enzyme: ent-kaur-16-en-19-al oxidase, encoded by TuG1812G0200004824.01, TuG1812G0700003978.01, TuG1812G0700003979.01
6. H+ + ent-kaur-16-en-19-oate + dioxygen + NADPH => ent-7α-hydroxykaur-16-en-19-oate + H2O + NADP+ (EC 1.14.13.79; 1.14.13.79-RXN)
   no enzyme is linked to this step in the database
7. ent-7α-hydroxykaur-16-en-19-oate + NADPH + H+ + dioxygen => gibberellin A12-aldehyde + NADP+ + 2 H2O (EC 1.14.13.79; RXN1F-160)
   no enzyme is linked to this step in the database
8. gibberellin A12-aldehyde + NADPH + dioxygen => gibberellin A12 + NADP+ + H2O (EC 1.14.13.79; RXN1F-161)
   no enzyme is linked to this step in the database

Genes (16): TuG1812G0700005886.01, TuG1812G0700005920.01, TuG1812G0300005040.01, TuG1812G0100001617.01, TuG1812G0600000233.01, TuG1812G0200004755.01, TuG1812G0200004756.01, TuG1812G0200004757.01, TuG1812G0200004769.01, TuG1812G0200004779.01, TuG1812G0200004823.01, TuG1812G0200005492.01, TuG1812G0200000340.01, TuG1812G0200004824.01, TuG1812G0700003978.01, TuG1812G0700003979.01
